CDP-diacylglycerol biosynthesis II

Organism: Kalanchoe laxiflora
Source: KlaxifloraCyc enzyme list, placed on PMN pathways by enzyme name (computationally predicted pathway/genome database)

Identifier: PWY0-1319
Pathway class: CDP-diacylglycerol Biosynthesis
Part of: phosphatidylglycerol biosynthesis I (plastidic)
Linked pathways: glycerone phosphate -> glycolysis I (from glucose 6-phosphate); a CDP-diacylglycerol -> cardiolipin biosynthesis I -> phosphatidylserine and phosphatidylethanolamine biosynthesis I
Evidence in the reference record: experimental

Summary (from the reference record of this pathway):
This pathway occurs in the plastid. It supplies CDP-diacylglycerol for phosphatidylglycerol biosynthesis. Plastid envelop and thylakoid membranes are predominated by glycolipids. Phosphatidylglycerol is the the only phospholipid found in chloroplast thylakoids, and is critical for the structural and functional integrity of the thylakoid membranes. Note that this pathway is different from CDP-diacylglycerol biosynthesis I. For the two acyl transfer reactions, the acyl donors are acyl-ACP, not acyl-CoA. In this pathway, phosphatidylglycerol is assembled de novo from the newly synthesized fatty acids (acyl-ACPs) within the plastid. It is also referred as the prokaryotic pathway. In Arabidopsis, this pathway accounts for about 85% of phosphatidylglycerol in the plastid.

Reactions in order:
1. glycerone phosphate + NAD(P)H + H+ => sn-glycerol 3-phosphate + NAD(P)+ (EC 1.1.1.94; GLYC3PDEHYDROGBIOSYN-RXN)
   no enzyme is linked to this step in the database
2. an acyl-[acyl-carrier protein] + sn-glycerol 3-phosphate => a 2-lysophosphatidate + a soluble [acyl-carrier protein] (EC 2.3.1.15; RXN-10462)
   enzyme: acyl-acp:sn-glycerol-3-phosphate 1-O-acyltransferase, encoded by Kalax.0080s0017, Kalax.0045s0155, Kalax.0665s0007, Kalax.0105s0089, Kalax.0105s0088, Kalax.0170s0006, Kalax.0486s0006, Kalax.1172s0007, Kalax.0118s0084, Kalax.0118s0085, Kalax.0456s0010, Kalax.1038s0007, Kalax.0771s0001, Kalax.0273s0049, Kalax.0009s0222, Kalax.0355s0034, Kalax.0945s0009, Kalax.0434s0009, Kalax.0211s0032, Kalax.0054s0044, Kalax.0606s0007, Kalax.0551s0015, Kalax.0011s0089, Kalax.0170s0004, Kalax.0210s0007, Kalax.0474s0012, Kalax.0600s0014, Kalax.0600s0015, Kalax.0600s0017, Kalax.0015s0130, Kalax.0210s0068, Kalax.0002s0186, Kalax.0170s0005, Kalax.2443s0001
3. a 2-lysophosphatidate + an acyl-[acyl-carrier protein] => a phosphatidate + a soluble [acyl-carrier protein] (EC 2.3.1.51; 1-ACYLGLYCEROL-3-P-ACYLTRANSFER-RXN)
   no enzyme is linked to this step in the database
4. CTP + a phosphatidate + H+ => a CDP-diacylglycerol + diphosphate (EC 2.7.7.41; CDPDIGLYSYN-RXN)
   enzyme: CTP:phosphatidate cytidyltransferase, encoded by Kalax.0261s0015, Kalax.1302s0005, Kalax.0570s0007, Kalax.0060s0027, Kalax.0016s0112, Kalax.0179s0082, Kalax.0066s0025, Kalax.0187s0031, Kalax.1537s0005, Kalax.0474s0017

Genes (44): Kalax.0080s0017, Kalax.0045s0155, Kalax.0665s0007, Kalax.0105s0089, Kalax.0105s0088, Kalax.0170s0006, Kalax.0486s0006, Kalax.1172s0007, Kalax.0118s0084, Kalax.0118s0085, Kalax.0456s0010, Kalax.1038s0007, Kalax.0771s0001, Kalax.0273s0049, Kalax.0009s0222, Kalax.0355s0034, Kalax.0945s0009, Kalax.0434s0009, Kalax.0211s0032, Kalax.0054s0044, Kalax.0606s0007, Kalax.0551s0015, Kalax.0011s0089, Kalax.0170s0004, Kalax.0210s0007, Kalax.0474s0012, Kalax.0600s0014, Kalax.0600s0015, Kalax.0600s0017, Kalax.0015s0130, Kalax.0210s0068, Kalax.0002s0186, Kalax.0170s0005, Kalax.2443s0001, Kalax.0261s0015, Kalax.1302s0005, Kalax.0570s0007, Kalax.0060s0027, Kalax.0016s0112, Kalax.0179s0082, Kalax.0066s0025, Kalax.0187s0031, Kalax.1537s0005, Kalax.0474s0017
